Valine, leucine, and isoleucine metabolism in Mycobacterium parmense DSM 44553
Subsystem of EMBL GEMs Mycobacterium parmense DSM 44553, a genome-scale metabolic model of Mycobacterium parmense DSM 44553. It holds 17 reactions and 23 genes.
The model file names no subsystems; reactions are grouped by the subsystem or pathway that their identifiers have in BiGG, VMH, KEGG or MetaCyc, so a group may be only a fragment of its pathway.

reaction | equation | compartment | EC | gene rule | PMID
3-hydroxyisobutyryl-CoA hydrolase | H2O + (S)-3-Hydroxyisobutyryl-CoA -> Coenzyme A + H+ + 3-Hydroxy-2-methylpropanoate | cytosol | 3.1.2.4 | WP_085270050.1 | -
3-hydroxyisobutyrate dehydrogenase | Nicotinamide adenine dinucleotide + 3-Hydroxy-2-methylpropanoate -> H+ + Nicotinamide adenine dinucleotide - reduced + (S)-Methylmalonate semialdehyde | cytosol | 1.1.1.35 | WP_085270200.1 or WP_085271975.1 | -
Acetolactate synthase | H+ + 2 Pyruvate -> (S)-2-Acetolactate + CO2 | cytosol | 2.2.1.6 | WP_085267592.1 or (WP_085267472.1 and WP_085267994.1) or (WP_085267993.1 and WP_085267994.1) or (WP_085267994.1 and WP_085268278.1) | -
Acyl CoA dehydrogenase  isobutyryl CoA | O2 + 2 Isobutyryl-CoA -> 2 H2O + 2 2-Methylprop-2-enoyl-CoA | cytosol | 1.3.99.2 | WP_085268848.1 or WP_085269101.1 | -
Dihydroxy-acid dehydratase (2,3-dihydroxy-3-methylbutanoate) | (R)-2,3-Dihydroxy-3-methylbutanoate -> 3-Methyl-2-oxobutanoate + H2O | cytosol | 4.2.1.9 | WP_085269325.1 or WP_085270338.1 | -
2-isopropylmalate synthase | 3-Methyl-2-oxobutanoate + Acetyl-CoA + H2O -> 3-Carboxy-3-hydroxy-4-methylpentanoate + Coenzyme A + H+ | cytosol | 2.3.3.13 | WP_085271228.1 | -
2-isopropylmalate hydratase | 2-Isopropylmaleate + H2O <-> 3-Carboxy-3-hydroxy-4-methylpentanoate | cytosol | 4.2.1.33 | WP_085269659.1 or (WP_085267316.1 and WP_085267317.1) or (WP_085268004.1 and WP_085268076.1) or (WP_085269659.1 and WP_085269660.1) | -
Valine transaminase | 2-Oxoglutarate + L-Valine <-> 3-Methyl-2-oxobutanoate + L-Glutamate | cytosol | 2.6.1.6 | WP_085271368.1 | -
Isoleucine transaminase | 2-Oxoglutarate + L-Isoleucine <-> (S)-3-Methyl-2-oxopentanoate + L-Glutamate | cytosol | 2.6.1.42 | WP_085271368.1 | -
Leucine transaminase | 2-Oxoglutarate + L-Leucine <-> 4-Methyl-2-oxopentanoate + L-Glutamate | cytosol | 2.6.1.67 | WP_085271368.1 | -
3-isopropylmalate dehydrogenase | 3-Carboxy-2-hydroxy-4-methylpentanoate + Nicotinamide adenine dinucleotide -> 3-Carboxy-4-methyl-2-oxopentanoate + H+ + Nicotinamide adenine dinucleotide - reduced | cytosol | 1.1.1.85 | WP_085267998.1 | -
2-Oxo-4-methyl-3-carboxypentanoate decarboxylation | 3-Carboxy-4-methyl-2-oxopentanoate + H+ -> 4-Methyl-2-oxopentanoate + CO2 | cytosol | 1.1.1.85 | none (spontaneous) | -
3-isopropylmalate dehydratase | 3-Carboxy-2-hydroxy-4-methylpentanoate <-> 2-Isopropylmaleate + H2O | cytosol | 4.2.1.33 | WP_085269659.1 or (WP_085267316.1 and WP_085267317.1) or (WP_085268004.1 and WP_085268076.1) or (WP_085269659.1 and WP_085269660.1) | -
L-threonine deaminase | L-Threonine -> 2-Oxobutanoate + Ammonium | cytosol | 4.3.1.19 | WP_085269554.1 | -
2-aceto-2-hydroxybutanoate synthase | 2-Oxobutanoate + H+ + Pyruvate -> (S)-2-Aceto-2-hydroxybutanoate + CO2 | cytosol | 2.2.1.6 | WP_085267592.1 | -
Ketol-acid reductoisomerase (2-Acetolactate) | (S)-2-Aceto-2-hydroxybutanoate + H+ + Nicotinamide adenine dinucleotide phosphate - reduced <-> (R)-2,3-Dihydroxy-3-methylpentanoate + Nicotinamide adenine dinucleotide phosphate | cytosol | 1.1.1.86 | WP_085267995.1 | -
Dihydroxy-acid dehydratase (2,3-dihydroxy-3-methylpentanoate) | (R)-2,3-Dihydroxy-3-methylpentanoate -> (S)-3-Methyl-2-oxopentanoate + H2O | cytosol | 4.2.1.9 | WP_085269325.1 | -

Genes: WP_085270050.1, WP_085267592.1, WP_085267472.1, WP_085267994.1, WP_085267993.1, WP_085268278.1, WP_085268848.1, WP_085269101.1, WP_085269325.1, WP_085270338.1, WP_085270200.1, WP_085271975.1, WP_085271368.1, WP_085267998.1, WP_085269659.1, WP_085267316.1, WP_085267317.1, WP_085268004.1, WP_085268076.1, WP_085269660.1, WP_085271228.1, WP_085267995.1, WP_085269554.1